Valine, leucine and isoleucine degradation in Vreelandella stevensii
Subsystem of Halomonas_stevensii_CORRECTED (javiersolerasanchez/TFG_MicrobialCommunity), a genome-scale metabolic model of Vreelandella stevensii. It holds 21 reactions and 22 genes.
The model file names no subsystems; reactions are grouped by the subsystem or pathway that their identifiers have in BiGG, VMH, KEGG or MetaCyc, so a group may be only a fragment of its pathway.

reaction | equation | compartment | EC | gene rule | PMID
(S)-3-Hydroxy-3-methylglutaryl-CoA hydro-lyase | HMG-CoA ⇌ H2O + 3-Methylglutaconyl-CoA | cytosol_0 | 4.2.1.18 | fig|1177117.3.peg.343 | -
3-Methylcrotonoyl-CoA:carbon-dioxide ligase (ADP-forming) | ATP + H2CO3 + Dimethylacryloyl-CoA ⇌ ADP + Phosphate + H+ + 3-Methylglutaconyl-CoA | cytosol_0 | 6.4.1.4 | fig|1177117.3.peg.342 | -
L-Leucine:2-oxoglutarate aminotransferase | 2-Oxoglutarate + L-Leucine ⇌ L-Glutamate + 4MOP | cytosol_0 | 2.6.1.42, 2.6.1.6, 2.6.1.67 | fig|1177117.3.peg.1126 or fig|1177117.3.peg.1741 or fig|1177117.3.peg.1638 | -
L-Isoleucine:2-oxoglutarate aminotransferase | 2-Oxoglutarate + L-Isoleucine ⇌ L-Glutamate + 3MOP | cytosol_0 | 2.6.1.42 | fig|1177117.3.peg.1126 or fig|1177117.3.peg.1741 or fig|1177117.3.peg.1638 | -
L-Valine:2-oxoglutarate aminotransferase | 2-Oxoglutarate + L-Valine ⇌ L-Glutamate + 3-Methyl-2-oxobutanoate | cytosol_0 | 2.6.1.42, 2.6.1.6 | fig|1177117.3.peg.1126 or fig|1177117.3.peg.1741 or fig|1177117.3.peg.1638 | -
rxn07430 | TPP + H+ + 3-Methyl-2-oxobutanoate → CO2 + 2-Methyl-1-hydroxypropyl-TPP | cytosol_0 | 1.2.4.4 | fig|1177117.3.peg.667 and fig|1177117.3.peg.666 | -
rxn07431 | Lipoamide + 2-Methyl-1-hydroxypropyl-TPP ⇌ TPP + S-(2-Methylpropionyl)-dihydrolipoamide | cytosol_0 | 1.2.4.4 | fig|1177117.3.peg.667 and fig|1177117.3.peg.666 | -
rxn07432 | TPP + H+ + 4MOP → CO2 + 3-Methyl-1-hydroxybutyl-TPP | cytosol_0 | 1.2.4.4 | fig|1177117.3.peg.667 and fig|1177117.3.peg.666 | -
rxn07433 | Lipoamide + 3-Methyl-1-hydroxybutyl-TPP ⇌ TPP + S-(3-Methylbutanoyl)-dihydrolipoamide-E | cytosol_0 | 1.2.4.4 | fig|1177117.3.peg.667 and fig|1177117.3.peg.666 | -
rxn07435 | Lipoamide + 2-Methyl-1-hydroxybutyl-TPP ⇌ TPP + S-(2-Methylbutanoyl)-dihydrolipoamide-E | cytosol_0 | 1.2.4.4 | fig|1177117.3.peg.667 and fig|1177117.3.peg.666 | -
rxn07434 | TPP + H+ + 3MOP → CO2 + 2-Methyl-1-hydroxybutyl-TPP | cytosol_0 | 1.2.4.4 | fig|1177117.3.peg.667 and fig|1177117.3.peg.666 | -
(S)-2-methylbutanoyl-CoA:enzyme N6-(dihydrolipoyl)lysine | Dihydrolipoamide + 2-Methylbutyryl-CoA ⇌ CoA + S-(2-Methylbutanoyl)-dihydrolipoamide-E | cytosol_0 | 2.3.1.168 | fig|1177117.3.peg.665 | -
3-methylbutanoyl-CoA:enzyme N6-(dihydrolipoyl)lysine | Dihydrolipoamide + Isovaleryl-CoA ⇌ CoA + S-(3-Methylbutanoyl)-dihydrolipoamide-E | cytosol_0 | 2.3.1.168 | fig|1177117.3.peg.665 | -
2-methylpropanoyl-CoA:enzyme N6-(dihydrolipoyl)lysine | Dihydrolipoamide + Isobutyryl-CoA ⇌ CoA + S-(2-Methylpropionyl)-dihydrolipoamide | cytosol_0 | 2.3.1.168 | fig|1177117.3.peg.665 | -
Propanoyl-CoA:acetyl-CoA C-acyltransferase | Acetyl-CoA + Propionyl-CoA ⇌ CoA + 2-Methylacetoacetyl-CoA | cytosol_0 | 2.3.1.16, 2.3.1.9 | fig|1177117.3.peg.1056 or fig|1177117.3.peg.1024 or fig|1177117.3.peg.2703 | -
(2S,3S)-3-hydroxy-2-methylbutanoyl-CoA:NAD+ oxidoreductase | NAD + 2-methyl-3-hydroxy-butyryl-CoA ⇌ NADH + H+ + 2-Methylacetoacetyl-CoA | cytosol_0 | 1.1.1.178, 1.1.1.35 | () and (fig|1177117.3.peg.1341 or fig|1177117.3.peg.1025 or fig|1177117.3.peg.657 or fig|1177117.3.peg.645) | -
(S)-3-Hydroxyisobutyryl-CoA hydro-lyase | H2O + Methacrylyl-CoA ⇌ (S)-3-Hydroxyisobutyryl-CoA | cytosol_0 | 4.2.1.17 | fig|1177117.3.peg.412 or fig|1177117.3.peg.2141 or fig|1177117.3.peg.648 or fig|1177117.3.peg.410 or fig|1177117.3.peg.1025 or fig|1177117.3.peg.645 | -
(S)-3-Hydroxyisobutyryl-CoA hydrolase | H2O + (S)-3-Hydroxyisobutyryl-CoA → CoA + H+ + 3-Hydroxyisobutyrate | cytosol_0 | 3.1.2.4 | fig|1177117.3.peg.355 | -
(2S,3S)-3-Hydroxy-2-methylbutanoyl-CoA hydro-liase | 2-methyl-3-hydroxy-butyryl-CoA ⇌ H2O + Tiglyl-CoA | cytosol_0 | 4.2.1.17 | fig|1177117.3.peg.412 or fig|1177117.3.peg.2141 or fig|1177117.3.peg.648 or fig|1177117.3.peg.410 or fig|1177117.3.peg.1025 or fig|1177117.3.peg.645 | -
3-Methylbutanoyl-CoA:(acceptor) 2,3-oxidoreductase | FADH2 + Dimethylacryloyl-CoA ⇌ FAD + Isovaleryl-CoA | cytosol_0 | 1.3.8.4, 1.3.99.10, 1.3.99.3 | fig|1177117.3.peg.345 | -
L-Alanine:3-oxopropanoate aminotransferase | L-Alanine + 3-Oxo-2-methylpropanoate ⇌ Pyruvate + L-3-Amino-isobutyrate | cytosol_0 | 2.6.1.18 | fig|1177117.3.peg.1923 | -